One subsystem of EMBL GEMs Andreprevotia chitinilytica DSM 18519, a genome-scale metabolic model of Andreprevotia chitinilytica DSM 18519: 11 reactions and 11 genes.
The model file names no subsystems; reactions are grouped by the subsystem or pathway that their identifiers have in BiGG, VMH, KEGG or MetaCyc, so a group may be only a fragment of its pathway.

1. Alanine glyoxylate aminotransferase  irreversible, EC 2.6.1.44
   L-Alanine + Glyoxylate <-> Glycine + Pyruvate  (cytosol)
   Genes: WP_035056787.1

2. Glycine hydroxymethyltransferase, reversible, EC 2.1.2.1
   L-Serine + 5,6,7,8-Tetrahydrofolate <-> Glycine + H2O + 5,10-Methylenetetrahydrofolate  (cytosol)
   Genes: WP_035051531.1

3. Glycine C-acetyltransferase, EC 2.3.1.37
   Acetyl-CoA + Glycine <-> L-2-Amino-3-oxobutanoate + Coenzyme A  (cytosol)
   Genes: WP_035058581.1

4. D-serine dehydrogenase
   Nicotinamide adenine dinucleotide phosphate + D-Serine <-> 2-Aminomalonate semialdehyde + H+ + Nicotinamide adenine dinucleotide phosphate - reduced  (cytosol)
   Genes: WP_035060802.1

5. L-serine dehydrogenase, EC 1.1.1.276
   Nicotinamide adenine dinucleotide phosphate + L-Serine <-> 2-Aminomalonate semialdehyde + H+ + Nicotinamide adenine dinucleotide phosphate - reduced  (cytosol)
   Genes: WP_035060802.1

6. Glycerate kinase, EC 2.7.1.31
   ATP + (R)-Glycerate -> D-Glycerate 2-phosphate + ADP + H+  (cytosol)
   Genes: WP_035053006.1

7. Phosphoglycerate dehydrogenase, EC 1.1.1.95
   3-Phospho-D-glycerate + Nicotinamide adenine dinucleotide -> 3-Phosphohydroxypyruvate + H+ + Nicotinamide adenine dinucleotide - reduced  (cytosol)

8. Phosphoserine transaminase, EC 2.6.1.52
   3-Phosphohydroxypyruvate + L-Glutamate -> 2-Oxoglutarate + O-Phospho-L-serine  (cytosol)
   Genes: WP_035056842.1 or WP_035060943.1

9. Phosphoserine phosphatase (L-serine), EC 3.1.3.3
   H2O + O-Phospho-L-serine -> Phosphate + L-Serine  (cytosol)
   Genes: WP_035053970.1

10. L-serine deaminase, EC 4.3.1.19
   L-Serine -> Ammonium + Pyruvate  (cytosol)
   Genes: WP_035054671.1 or WP_035054855.1

11. L-threonine dehydrogenase, EC 1.1.1.103
   Nicotinamide adenine dinucleotide + L-Threonine -> L-2-Amino-3-oxobutanoate + H+ + Nicotinamide adenine dinucleotide - reduced  (cytosol)
   Genes: WP_035058415.1

Genes: WP_035056787.1, WP_035060802.1, WP_035051531.1, WP_035058581.1, WP_035053006.1, WP_035056842.1, WP_035060943.1, WP_035053970.1, WP_035054671.1, WP_035054855.1, WP_035058415.1

Subsystem: Glycine and Serine Metabolism